L-threonine biosynthesis in Flavobacterium cucumis

Class: Amino-acid biosynthesis. Proteins placed by automatic annotation (unreviewed entries).

Sub-pathway: L-threonine from L-aspartate
Step 1 of 5: aspartate kinase (EC 2.7.2.4). Genes: SAMN05443547_1028 (A0A1M7ZV77)
  L-aspartate + ATP = 4-phospho-L-aspartate + ADP [RHEA:23776]
Step 1 of 5: aspartate kinase (EC 2.7.2.4); homoserine dehydrogenase (EC 1.1.1.3). Genes: SAMN05443547_1157 (A0A1M7ZW24)
  L-aspartate + ATP = 4-phospho-L-aspartate + ADP [RHEA:23776]
  L-homoserine + NAD(+) = L-aspartate 4-semialdehyde + NADH + H(+) [RHEA:15757]
  L-homoserine + NADP(+) = L-aspartate 4-semialdehyde + NADPH + H(+) [RHEA:15761]
Step 2 of 5: aspartate-semialdehyde dehydrogenase (EC 1.2.1.11). Genes: asd (SAMN05443547_1006, A0A1M7ZUX0)
  L-aspartate 4-semialdehyde + phosphate + NADP(+) = 4-phospho-L-aspartate + NADPH + H(+) [RHEA:24284]
